Organism: Delftia lacustris. Proteins placed by automatic annotation (unreviewed entries).

Sub-pathway: isocitrate from oxaloacetate
Step 1 of 2: citrate synthase (unknown stereospecificity) (EC 2.3.3.16); citrate (Si)-synthase (EC 2.3.3.1). Genes: I6G47_12095 (A0A1H3RWI6)
  oxaloacetate + acetyl-CoA + H2O = citrate + CoA + H(+) [RHEA:16845]
Step 1 of 2: citrate synthase (unknown stereospecificity) (EC 2.3.3.16); citrate (Si)-synthase (EC 2.3.3.1); 2-methylcitrate synthase (EC 2.3.3.5). Genes: prpC (I6G47_26355, A0A1H3PC34)
  oxaloacetate + acetyl-CoA + H2O = citrate + CoA + H(+) [RHEA:16845]
  propanoyl-CoA + oxaloacetate + H2O = (2S,3S)-2-methylcitrate + CoA + H(+) [RHEA:23780]
Step 2 of 2: aconitate hydratase (EC 4.2.1.3). Genes: I6G47_12015 (A0A7T3DHQ7)
  citrate = D-threo-isocitrate [RHEA:10336]
Step 2 of 2: aconitate hydratase (EC 4.2.1.3); 2-methylisocitrate dehydratase (EC 4.2.1.99). Genes: acnB (I6G47_12040, A0A1H3RWU4)
  citrate = D-threo-isocitrate [RHEA:10336]
  (2S,3R)-3-hydroxybutane-1,2,3-tricarboxylate = 2-methyl-cis-aconitate + H2O [RHEA:17941]

Sub-pathway: succinate from succinyl-CoA (ligase route)
Step 1 of 1: succinate--CoA ligase (ADP-forming) (EC 6.2.1.5); succinate--CoA ligase (GDP-forming) (EC 6.2.1.4). Genes: sucD (I6G47_20285, A0A1H3F8D8), sucC (I6G47_20280, A0A1H3FA79)
  succinate + ATP + CoA = succinyl-CoA + ADP + phosphate [RHEA:17661]
  GTP + succinate + CoA = succinyl-CoA + GDP + phosphate [RHEA:22120]

Sub-pathway: fumarate from succinate (eukaryal route)
Step 1 of 1: succinate dehydrogenase (EC 1.3.5.1). Genes: I6G47_12080 (A0A1H3RXL9)
  a quinone + succinate = fumarate + a quinol [RHEA:40523]

Sub-pathway: (S)-malate from fumarate
Step 1 of 1: fumarate hydratase (EC 4.2.1.2). Genes: fumC (I6G47_17475, A0A7T2YN70), fumC (I6G47_10530, A0A7T3DG06)
  (S)-malate = fumarate + H2O [RHEA:12460]

Not placed at a step:
Other members. Genes: sdhD (I6G47_12075, A0A1H3RXR2), I6G47_31535 (A0A7T2YSR6)

Pathway: tricarboxylic acid cycle (carbohydrate metabolism) in Delftia lacustris.
